One subsystem of Path2Models BMID000000141359, a genome-scale metabolic model of Drosophila persimilis: 17 reactions and 16 genes.
The model assigns no subsystems; reactions are grouped by the KEGG pathway of their KEGG reaction, so a group may be only a fragment of its pathway. Arrows are two-way because the pipeline did not curate directions.

1. Acetyl-CoA:acetyl-CoA C-acetyltransferase, EC 2.3.1.16, 2.3.1.9
   CoA + acetoacetyl-CoA(4-) ⇌ 2 acetyl-CoA(4-)  (intracellular)
   Genes: Acat1 [Dper_GL14584] or Acat2 [Dper_GL16175]

2. 3-Oxopropanoate:NAD+ oxidoreductase (decarboxylating, CoA-acetylating), EC 1.2.1.-, 1.2.1.18, 1.2.1.27
   CoA + 3-oxopropanoate + NAD(+) ⇌ NADH(2-) + CO(2) + acetyl-CoA(4-)  (intracellular)
   Genes: LOC6598146 [Dper_GL20166]

3. 3-Oxopropanoate:NADP+ oxidoreductase (decarboxylating, CoA-acetylating), EC 1.2.1.-, 1.2.1.18
   CO(2) + acetyl-CoA(4-) + NADPH ⇌ CoA + 3-oxopropanoate + NADP(+)  (intracellular)
   Genes: LOC6598146 [Dper_GL20166]

4. beta-alanine:2-oxoglutarate aminotransferase, EC 2.6.1.19, 2.6.1.55
   3-oxopropanoate + L-glutamate ⇌ beta-alanine zwitterion + 2-oxoglutarate  (intracellular)
   Genes: Gabat [Dper_GL11898]

5. L-Alanine:3-oxopropanoate aminotransferase, EC 2.6.1.18
   3-oxopropanoate + L-alanine zwitterion ⇌ beta-alanine zwitterion + pyruvate  (intracellular)
   Genes: Gabat [Dper_GL11898]

6. 3-oxopropanoate:NADP+ oxidoreductase (CoA-malonylating), EC 1.2.1.-, 1.2.1.18, 1.2.1.75
   H(+) + malonyl-CoA(5-) + NADPH ⇌ CoA + 3-oxopropanoate + NADP(+)  (intracellular)
   Genes: LOC6598146 [Dper_GL20166]

7. Acetyl-CoA:carbon-dioxide ligase (ADP-forming), EC 6.4.1.2
   H(+) + malonyl-CoA(5-) + ADP + phosphate ⇌ acetyl-CoA(4-) + ATP + bicarbonate  (intracellular)
   Genes: ACC [Dper_GL10605]

8. (S)-Methylmalonate semialdehyde:NAD+ oxidoreductase (CoA-propanoylating), EC 1.2.1.27
   CoA + NAD(+) + (S)-methylmalonate semialdehyde ⇌ NADH(2-) + CO(2) + propionyl-CoA(4-)  (intracellular)
   Genes: LOC6598146 [Dper_GL20166]

9. 3-Oxopropanoate:NAD+ oxidoreductase (decarboxylating, CoA-acetylating), EC 1.2.1.18
   H(+) + NADH(2-) + (R)-methylmalonyl-CoA(5-) ⇌ CoA + NAD(+) + (S)-methylmalonate semialdehyde  (intracellular)
   Genes: LOC6598146 [Dper_GL20166]

10. 2-Hydroxybutyrate:NAD+ oxidoreductase, EC 1.1.1.27
   H(+) + NADH(2-) + 2-oxobutanoate ⇌ 2-hydroxybutyrate + NAD(+)  (intracellular)
   Genes: LOC6592651 [Dper_GL17466]

11. Propionyladenylate:CoA propionyltransferase, EC 6.2.1.1, 6.2.1.17
   H(+) + AMP + propionyl-CoA(4-) ⇌ CoA + propanoyl-AMP(1-)  (intracellular)
   Genes: LOC6591653 [Dper_GL21853] or AcCoAS [Dper_GL24594]

12. ATP:propanoate adenylyltransferase, EC 2.8.3.1, 6.2.1.1, 6.2.1.17
   H(+) + ATP + propionate ⇌ diphosphate(3-) + propanoyl-AMP(1-)  (intracellular)
   Genes: LOC6591653 [Dper_GL21853] or AcCoAS [Dper_GL24594]

13. Propanoyl-CoA:(acceptor) 2,3-oxidoreductase, EC 1.3.8.7, 1.3.99.3
   Electron-transferring flavoprotein + propionyl-CoA(4-) ⇌ a reduced electron-transfer flavoprotein + acryloyl-CoA(4-)  (intracellular)
   Genes: Mcad [Dper_GL25095]

14. 3-Hydroxypropionyl-CoA hydro-lyase, EC 4.2.1.116, 4.2.1.17
   H2O + acryloyl-CoA(4-) ⇌ 3-hydroxypropanoyl-CoA(4-)  (intracellular)
   Genes: Echs1 [Dper_GL16995] or Mtpalpha [Dper_GL19219]

15. R03158, EC 3.1.2.4
   H(+) + CoA + 3-hydroxypropanoate ⇌ 3-hydroxypropanoyl-CoA(4-) + H2O  (intracellular)
   Genes: Hibch [Dper_GL13727]

16. Succinate:CoA ligase (ADP-forming), EC 6.2.1.4, 6.2.1.5
   ADP + phosphate + succinyl-CoA(5-) ⇌ CoA + succinate(2-) + ATP  (intracellular)
   Genes: ScsbetaG [Dper_GL12039] or Scsalpha2 [Dper_GL14403] or ScsbetaA [Dper_GL21555] or Scsalpha1 [Dper_GL25295]

17. Succinate:CoA ligase (GDP-forming), EC 6.2.1.4
   H(+) + CoA + succinate(2-) + GTP ⇌ GDP(2-) + phosphate + succinyl-CoA(5-)  (intracellular)
   Genes: ScsbetaG [Dper_GL12039] or Scsalpha2 [Dper_GL14403] or ScsbetaA [Dper_GL21555] or Scsalpha1 [Dper_GL25295]

Genes: ScsbetaG, Scsalpha2, ScsbetaA, Scsalpha1, Acat1, Acat2, LOC6598146, Echs1, Mtpalpha, Hibch, Gabat, ACC, LOC6591653, AcCoAS, Mcad, LOC6592651

Subsystem: Propanoate metabolism